Organism: Geotalea daltonii FRC-32. Proteins placed by automatic annotation (unreviewed entries).

Sub-pathway: (R)-pantoate from 3-methyl-2-oxobutanoate
Step 2 of 2: 2-dehydropantoate 2-reductase (EC 1.1.1.169). Genes: Geob_2995 (B9M2Z2), Geob_0157 (B9M8J5)
  (R)-pantoate + NADP(+) = 2-dehydropantoate + NADPH + H(+) [RHEA:16233]

Pathway: (R)-pantothenate biosynthesis (cofactor biosynthesis) in Geotalea daltonii FRC-32.
